L-tryptophan degradation via kynurenine pathway in Drosophila busckii

Class: Amino-acid degradation. Proteins placed by automatic annotation (unreviewed entries).

Sub-pathway: L-kynurenine from L-tryptophan
Step 1 of 2: tryptophan 2,3-dioxygenase (EC 1.13.11.11). Genes: v (Dbus_chrXg1758, A0A0M4ETM2)
  L-tryptophan + O2 = N-formyl-L-kynurenine [RHEA:24536]
